Pathway: Base excision repair - Dyadobacter pollutisoli
KEGG pathway dpf03410
Organism: Dyadobacter pollutisoli (Prokaryotes > Bacteria > Bacteroidota > Dyadobacter)
Projected from a reference pathway through KEGG orthologs, so not all of it need apply to this organism.
Class: Genetic Information Processing > Replication and repair

Base excision repair (BER) is the predominant DNA damage repair pathway for the processing of small base lesions, derived from oxidation and alkylation damages. BER is normally defined as DNA repair initiated by lesion-specific DNA glycosylases and completed by either of the two sub-pathways: short-patch BER where only one nucleotide is replaced and long-patch BER where 2-13 nucleotides are replaced. Each sub-pathway of BER relies on the formation of protein complexes that assemble at the site of the DNA lesion and facilitate repair in a coordinated fashion. This process of complex formation appears to provide an increase in specificity and efficiency to the BER pathway, thereby facilitating the maintenance of genome integrity by preventing the accumulation of highly toxic repair intermediates.

Genes
  nth (ON006_23560): endonuclease III [K10773; EC 3.2.2.-, 4.2.99.18]
  ung (ON006_06740): uracil-DNA glycosylase [K03648; EC 3.2.2.27]
  mutY (ON006_28835): A/G-specific adenine glycosylase [K03575; EC 3.2.2.31]
  ON006_07960: DNA-3-methyladenine glycosylase [K03652; EC 3.2.2.21]
  ON006_09915: DNA repair protein [K01247; EC 3.2.2.21]
  ON006_25705: DNA-3-methyladenine glycosylase I [K01246; EC 3.2.2.20]
  xth (ON006_15345): exodeoxyribonuclease III [K01142; EC 3.1.11.2]
  ON006_20050: exodeoxyribonuclease III [K01142; EC 3.1.11.2]
  polA (ON006_10090): DNA polymerase I [K02335; EC 2.7.7.7]
  recJ (ON006_26525): single-stranded-DNA-specific exonuclease RecJ [K07462; EC 3.1.-.-]
  ligA (ON006_18030): NAD-dependent DNA ligase LigA [K01972; EC 6.5.1.2]
